Dafachronic acid biosynthesis in Adineta steineri

Class: Steroid hormone biosynthesis. Proteins placed by automatic annotation (unreviewed entries).

Member: cholesterol 7-desaturase (EC 1.14.19.21). Genes: QVE165_LOCUS4948 (A0A813TQJ1), QVE165_LOCUS18965 (A0A814FBT9), QVE165_LOCUS55660 (A0A815ME21), QVE165_LOCUS41197 (A0A815QVA6)
  cholesterol + NADPH + O2 + H(+) = 7-dehydrocholesterol + NADP(+) + 2 H2O [RHEA:45024]
  cholesterol + NADH + O2 + H(+) = 7-dehydrocholesterol + NAD(+) + 2 H2O [RHEA:51644]
Member: cholesterol 7-desaturase (EC 1.14.19.21). Genes: QVE165_LOCUS2535 (A0A813QLD6), QVE165_LOCUS15197 (A0A814H905)
  cholesterol + NADH + O2 + H(+) = 7-dehydrocholesterol + NAD(+) + 2 H2O [RHEA:51644]
  cholesterol + NADPH + O2 + H(+) = 7-dehydrocholesterol + NADP(+) + 2 H2O [RHEA:45024]
